# Prupe.8G207700 targets

Organism: Prunus persica
Source: PlantRegMap
Method: promoter motif matches that lie in conserved elements or pass the FunTFBS conservation filter

Targets with a functional binding site (FunTFBS) (6):
Prupe.6G358500, Prupe.3G036900, Prupe.4G238500, Prupe.3G255700, Prupe.4G157800, Prupe.2G207100

Targets with a motif in a conserved element (70):
Prupe.1G009400, Prupe.1G053900, Prupe.1G078400, Prupe.1G103700, Prupe.1G109000, Prupe.1G179900, Prupe.1G191200, Prupe.1G200600, Prupe.1G248600, Prupe.1G308000, Prupe.1G316500, Prupe.1G322900, Prupe.1G356500, Prupe.1G419500, Prupe.1G439800, Prupe.1G522500, Prupe.1G564900, Prupe.1G565000, Prupe.2G051400, Prupe.2G113300, Prupe.2G260400, Prupe.2G317800, Prupe.2G318200, Prupe.3G016900, Prupe.3G042100,
Prupe.3G043400, Prupe.3G200100, Prupe.3G200500, Prupe.3G264900, Prupe.3G267100, Prupe.3G275900, Prupe.3G298200, Prupe.3G309600, Prupe.4G014500, Prupe.4G073400, Prupe.4G076200, Prupe.4G089900, Prupe.4G090200, Prupe.4G129300, Prupe.4G139400, Prupe.4G158200, Prupe.4G218600, Prupe.4G219900, Prupe.5G055200, Prupe.5G095600, Prupe.5G110600, Prupe.5G125800, Prupe.6G032800, Prupe.6G103300, Prupe.6G166900,
Prupe.6G286600, Prupe.6G299200, Prupe.6G347800, Prupe.7G123400, Prupe.7G158000, Prupe.7G167000, Prupe.7G187300, Prupe.7G187400, Prupe.7G236500, Prupe.7G236600, Prupe.7G270200, Prupe.8G028600, Prupe.8G113700, Prupe.8G123000, Prupe.8G164400, Prupe.8G195600, Prupe.8G195700, Prupe.8G206700, Prupe.8G233400, Prupe.8G254200
